Pathway: Degradation of flavonoids - Thomasclavelia ramosa
KEGG pathway erm00946
Organism: Thomasclavelia ramosa (Prokaryotes > Bacteria > other Bacillota > Thomasclavelia)
Genes are placed on KEGG's reference pathway by orthology. The organism may not use every step.
Class: Metabolism > Biosynthesis of other secondary metabolites

Reactions:
- Eriodictyol => 3-Hydroxyphloretin. Eriodictyol + NADH + H+ <=> 3-Hydroxyphloretin + NAD+ (R13072). Catalysed by flavanone/flavanol-cleaving reductase: EYR00_02615.
- Naringenin => Phloretin. Naringenin + NADH + H+ <=> Phloretin + NAD+ (R13073). Catalysed by flavanone/flavanol-cleaving reductase: EYR00_02615.
- Daidzin => Daidzein. Daidzin + H2O <=> Daidzein + beta-D-Glucose (R13051, EC 3.2.1.21). Catalysed by beta-glucosidase: EYR00_12375, EYR00_01615, EYR00_10060.
- Genistin => Genistein. Genistin + H2O <=> Genistein + beta-D-Glucose (R13052, EC 3.2.1.21). Catalysed by beta-glucosidase: EYR00_12375, EYR00_01615, EYR00_10060.
- Isoquercitrin => Quercetin. Isoquercitrin + H2O <=> Quercetin + beta-D-Glucose (R13065, EC 3.2.1.21). Catalysed by beta-glucosidase: EYR00_12375, EYR00_01615, EYR00_10060.
- Naringenin 7-O-beta-D-glucoside => Naringenin. Naringenin 7-O-beta-D-glucoside + H2O <=> Naringenin + beta-D-Glucose (R13081, EC 3.2.1.21). Catalysed by beta-glucosidase: EYR00_12375, EYR00_01615, EYR00_10060.
